# Lipoic acid metabolism - Actinokineospora auranticolor
KEGG pathway aaur00785
Organism: Actinokineospora auranticolor (Prokaryotes > Bacteria > Actinomycetota > Actinokineospora)
Projected from a reference pathway through KEGG orthologs, so not all of it need apply to this organism.
Only part of this genome's gene assignments is listed here.
Class: Metabolism > Metabolism of cofactors and vitamins

## Pyruvate oxidation, pyruvate => acetyl-CoA (module M00307, complete in this genome)
Step 1: Pyruvate + Thiamin diphosphate => 2-(alpha-Hydroxyethyl)thiamine diphosphate. Pyruvate + Thiamin diphosphate <=> 2-(alpha-Hydroxyethyl)thiamine diphosphate + CO2 (R00014, EC 1.2.4.1). Catalysed by pyruvate dehydrogenase E1 component: aceE (V5P93_001570).
Step 2: 2-(alpha-Hydroxyethyl)thiamine diphosphate + Enzyme N6-(lipoyl)lysine <=> [Dihydrolipoyllysine-residue acetyltransferase] S-acetyldihydrolipoyllysine + Thiamin diphosphate (R03270, EC 1.2.4.1). Catalysed by pyruvate dehydrogenase E1 component: aceE.
Step 3: [Dihydrolipoyllysine-residue acetyltransferase] S-acetyldihydrolipoyllysine => Acetyl-CoA + Enzyme N6-(dihydrolipoyl)lysine. Acetyl-CoA + Enzyme N6-(dihydrolipoyl)lysine <=> CoA + [Dihydrolipoyllysine-residue acetyltransferase] S-acetyldihydrolipoyllysine (R02569, EC 2.3.1.12). Catalysed by pyruvate dehydrogenase E2 component (dihydrolipoyllysine-residue acetyltransferase): sucB (V5P93_001596).
- Alternative to steps 1-3: Pyruvate => Acetyl-CoA. Pyruvate + CoA + NAD+ <=> Acetyl-CoA + CO2 + NADH + H+ (R00209, EC 1.2.1.104). Catalysed by pyruvate dehydrogenase E1 component: aceE; dihydrolipoyl dehydrogenase: lpdA (V5P93_001595), lpdA (V5P93_005267); pyruvate dehydrogenase E2 component (dihydrolipoyllysine-residue acetyltransferase): sucB.
Step 4: Enzyme N6-(dihydrolipoyl)lysine <=> Enzyme N6-(lipoyl)lysine. Enzyme N6-(dihydrolipoyl)lysine + NAD+ <=> Enzyme N6-(lipoyl)lysine + NADH + H+ (R07618, EC 1.8.1.4). Catalysed by dihydrolipoyl dehydrogenase: lpdA.

## Lipoic acid biosynthesis, plants and bacteria, octanoyl-ACP => dihydrolipoyl-E2/H (module M00881, complete in this genome)
Step 1: Octanoyl-[acp] => [Lipoyl-carrier protein E2]-N6-octanoyl-L-lysine. Octanoyl-[acp] + Lipoyl-carrier protein E2 <=> [Lipoyl-carrier protein E2]-N6-octanoyl-L-lysine + Acyl-carrier protein (R12427, EC 2.3.1.181). Catalysed by lipoyl(octanoyl) transferase: lipB (V5P93_001599).
Step 2: [Lipoyl-carrier protein E2]-N6-octanoyl-L-lysine => Enzyme N6-(dihydrolipoyl)lysine. [Lipoyl-carrier protein E2]-N6-octanoyl-L-lysine + [Fe-S] cluster scaffold protein carrying a [4Fe-4S]2+ cluster + 2 S-Adenosyl-L-methionine + 2 Reduced [2Fe-2S] ferredoxin + 8 H+ <=> Enzyme N6-(dihydrolipoyl)lysine + [Fe-S] cluster scaffold protein + 2 Hydrogen sulfide + 4 Fe2+ + 2 L-Methionine + 2 5'-Deoxyadenosine + 2 Oxidized [2Fe-2S] ferredoxin (R12423, EC 2.8.1.8). Catalysed by lipoyl synthase: lipA (V5P93_001580).
Step 3: From the substrate of step 1: Octanoyl-[acp] => [Glycine cleavage system H]-N6-octanoyl-L-lysine. Octanoyl-[acp] + Glycine cleavage system H <=> [Glycine cleavage system H]-N6-octanoyl-L-lysine + Acyl-carrier protein (R12428, EC 2.3.1.181). Catalysed by lipoyl(octanoyl) transferase: lipB.
Step 4: [Glycine cleavage system H]-N6-octanoyl-L-lysine => Dihydrolipoylprotein. [Glycine cleavage system H]-N6-octanoyl-L-lysine + [Fe-S] cluster scaffold protein carrying a [4Fe-4S]2+ cluster + 2 S-Adenosyl-L-methionine + 2 Reduced [2Fe-2S] ferredoxin + 8 H+ <=> Dihydrolipoylprotein + [Fe-S] cluster scaffold protein + 2 Hydrogen sulfide + 4 Fe2+ + 2 L-Methionine + 2 5'-Deoxyadenosine + 2 Oxidized [2Fe-2S] ferredoxin (R12424, EC 2.8.1.8). Catalysed by lipoyl synthase: lipA.

## Glycine cleavage system (module M00621, complete in this genome)
Step 1: Glycine + Lipoylprotein <=> [Protein]-S8-aminomethyldihydrolipoyllysine + CO2 (R03425, EC 1.4.4.2). Catalysed by glycine cleavage system P protein (glycine dehydrogenase): gcvP (V5P93_004954).
Step 2: [Protein]-S8-aminomethyldihydrolipoyllysine + Tetrahydrofolate <=> Dihydrolipoylprotein + 5,10-Methylenetetrahydrofolate + Ammonia (R04125, EC 2.1.2.10). Catalysed by glycine cleavage system T protein (aminomethyltransferase): gcvT (V5P93_005279).
Step 3: Dihydrolipoylprotein <=> Lipoylprotein. Dihydrolipoylprotein + NAD+ <=> Lipoylprotein + NADH + H+ (R03815, EC 1.8.1.4). Catalysed by dihydrolipoyl dehydrogenase: lpdA.
Step 4: From the substrate of step 2: Glycine + Tetrahydrofolate => Ammonia + 5,10-Methylenetetrahydrofolate. Glycine + Tetrahydrofolate + NAD+ <=> 5,10-Methylenetetrahydrofolate + Ammonia + CO2 + NADH + H+ (R01221, EC 1.4.1.27). Catalysed by glycine cleavage system P protein (glycine dehydrogenase): gcvP; dihydrolipoyl dehydrogenase: lpdA; glycine cleavage system T protein (aminomethyltransferase): gcvT; glycine cleavage system H protein: gcvH (V5P93_004962), gcvH (V5P93_005278).

## Further reactions
- 2-Oxoglutarate + Thiamin diphosphate => 3-Carboxy-1-hydroxypropyl-ThPP. 2-Oxoglutarate + Thiamin diphosphate <=> 3-Carboxy-1-hydroxypropyl-ThPP + CO2 (R00621, EC 1.2.4.2). Catalysed by multifunctional 2-oxoglutarate metabolism enzyme: V5P93_006462.
- 3-Carboxy-1-hydroxypropyl-ThPP + Enzyme N6-(lipoyl)lysine <=> [Dihydrolipoyllysine-residue succinyltransferase] S-succinyldihydrolipoyllysine + Thiamin diphosphate (R03316, EC 1.2.4.2). Catalysed by multifunctional 2-oxoglutarate metabolism enzyme: V5P93_006462.
- Links Thiamin diphosphate + 3-Methyl-2-oxobutanoic acid and 2-Methyl-1-hydroxypropyl-ThPP. 3-Methyl-2-oxobutanoic acid + Thiamin diphosphate <=> 2-Methyl-1-hydroxypropyl-ThPP + CO2 (R07599, EC 1.2.4.4). Catalysed by 2-oxoisovalerate dehydrogenase E1 component subunit alpha: pdhA (V5P93_007328).
- Links 2-Methyl-1-hydroxypropyl-ThPP + Enzyme N6-(lipoyl)lysine and Thiamin diphosphate + [Dihydrolipoyllysine-residue (2-methylpropanoyl)transferase] S-(2-methylpropanoyl)dihydrolipoyllysine. 2-Methyl-1-hydroxypropyl-ThPP + Enzyme N6-(lipoyl)lysine <=> [Dihydrolipoyllysine-residue (2-methylpropanoyl)transferase] S-(2-methylpropanoyl)dihydrolipoyllysine + Thiamin diphosphate (R07600, EC 1.2.4.4). Catalysed by 2-oxoisovalerate dehydrogenase E1 component subunit alpha: pdhA.
- Links Thiamin diphosphate + 4-Methyl-2-oxopentanoate and 3-Methyl-1-hydroxybutyl-ThPP. 4-Methyl-2-oxopentanoate + Thiamin diphosphate <=> 3-Methyl-1-hydroxybutyl-ThPP + CO2 (R07601, EC 1.2.4.4). Catalysed by 2-oxoisovalerate dehydrogenase E1 component subunit alpha: pdhA.
- Links 3-Methyl-1-hydroxybutyl-ThPP + Enzyme N6-(lipoyl)lysine and Thiamin diphosphate + [Dihydrolipoyllysine-residue (2-methylpropanoyl)transferase] S-(3-methylbutanoyl)dihydrolipoyllysine. 3-Methyl-1-hydroxybutyl-ThPP + Enzyme N6-(lipoyl)lysine <=> [Dihydrolipoyllysine-residue (2-methylpropanoyl)transferase] S-(3-methylbutanoyl)dihydrolipoyllysine + Thiamin diphosphate (R07602, EC 1.2.4.4). Catalysed by 2-oxoisovalerate dehydrogenase E1 component subunit alpha: pdhA.
- Links Thiamin diphosphate + (S)-3-Methyl-2-oxopentanoic acid and 2-Methyl-1-hydroxybutyl-ThPP. (S)-3-Methyl-2-oxopentanoic acid + Thiamin diphosphate <=> 2-Methyl-1-hydroxybutyl-ThPP + CO2 (R07603, EC 1.2.4.4). Catalysed by 2-oxoisovalerate dehydrogenase E1 component subunit alpha: pdhA.
- Links 2-Methyl-1-hydroxybutyl-ThPP + Enzyme N6-(lipoyl)lysine and Thiamin diphosphate + [Dihydrolipoyllysine-residue (2-methylpropanoyl)transferase] S-(2-methylbutanoyl)dihydrolipoyllysine. 2-Methyl-1-hydroxybutyl-ThPP + Enzyme N6-(lipoyl)lysine <=> [Dihydrolipoyllysine-residue (2-methylpropanoyl)transferase] S-(2-methylbutanoyl)dihydrolipoyllysine + Thiamin diphosphate (R07604, EC 1.2.4.4). Catalysed by 2-oxoisovalerate dehydrogenase E1 component subunit alpha: pdhA.
- [Dihydrolipoyllysine-residue succinyltransferase] S-succinyldihydrolipoyllysine => Succinyl-CoA + Enzyme N6-(dihydrolipoyl)lysine. Succinyl-CoA + Enzyme N6-(dihydrolipoyl)lysine <=> CoA + [Dihydrolipoyllysine-residue succinyltransferase] S-succinyldihydrolipoyllysine (R02570, EC 2.3.1.61). Catalysed by multifunctional 2-oxoglutarate metabolism enzyme: V5P93_006462.

## Modules complete in this genome
- Glycine cleavage system (M00621)
- Pyruvate oxidation, pyruvate => acetyl-CoA (M00307)
- Lipoic acid biosynthesis, plants and bacteria, octanoyl-ACP => dihydrolipoyl-E2/H (M00881)
